# Protein modification > glycosylation > N-linked glycosylation > oligosaccharyl transferase (OST) complex > component OST2

Organism: Schrenkiella parvula
Source: MapMan bin assignment (PLAZA 5.0)

Genes assigned to this bin (1):
- Sp1g27890

Identifier: 18.1.1.5.2
Parent bin: Protein modification > glycosylation > N-linked glycosylation > oligosaccharyl transferase (OST) complex
